Isoleucine, leucine, valine biosynthesis in Neptunomonas concharum JCM17730

Genome GCF_008630635.1 (Gammaproteobacteria); 11 of 11 orthologous groups present.

- IlvA, Threonine deaminase (COG1171; EC 4.3.1.19): F0U83_RS16175 (WP_138988213.1, 505 aa)
  L-threonine = 2-oxobutanoate + NH4(+)
- IlvB, Acetolactate synthase large subunit (COG0028; EC 2.2.1.6): F0U83_RS15360 (WP_138988203.1, 573 aa)
  2 pyruvate + H(+) = (2S)-2-acetolactate + CO2
- IlvH, Acetolactate synthase small subunit (COG0440; EC 2.2.1.6): F0U83_RS15355 (WP_138988204.1, 163 aa)
  2 pyruvate + H(+) = (2S)-2-acetolactate + CO2
- IlvC, Ketol-acid reductoisomerase (COG0059; EC 1.1.1.86): F0U83_RS05515 (WP_138988586.1, 491 aa)
  (1) (2R)-2,3-dihydroxy-3-methylbutanoate + NADP(+) = (2S)-2-acetolactate + NADPH + H(+). (2) (2R,3R)-2,3-dihydroxy-3-methylpentanoate + NADP(+) = (S)-2-ethyl-2-hydroxy-3-oxobutanoate + NADPH + H(+)
- IlvD, Dihydroxyacid dehydratase (COG0129; EC 4.2.1.9): F0U83_RS01240 (WP_138986138.1, 614 aa)
  (2R)-2,3-dihydroxy-3-methylbutanoate = 3-methyl-2-oxobutanoate + H2O
- LeuA, Isopropylmalate synthase (COG0119; EC 2.3.3.13): F0U83_RS02670 (WP_138986400.1, 513 aa), F0U83_RS03055 (WP_138986466.1, 342 aa), F0U83_RS06900 (WP_138988424.1, 301 aa), F0U83_RS09100 (WP_138988239.1, 553 aa)
  3-methyl-2-oxobutanoate + acetyl-CoA + H2O = (2S)-2-isopropylmalate + CoA + H(+)
- LeuC, 3-isopropylmalate dehydratase large subunit (COG0065; EC 4.2.1.33): F0U83_RS09705 (WP_138987717.1, 473 aa)
  (2R,3S)-3-isopropylmalate = (2S)-2-isopropylmalate
- LeuD, 3-isopropylmalate dehydratase small subunit (COG0066; EC 4.2.1.33): F0U83_RS09700 (WP_138987718.1, 215 aa)
  (2R,3S)-3-isopropylmalate = (2S)-2-isopropylmalate
- IlvE, Branched-chain amino acid aminotransferase (COG0115; EC 2.6.1.42): F0U83_RS01305 (WP_138986151.1, 331 aa), F0U83_RS01590 (WP_138986205.1, 288 aa), F0U83_RS02530 (WP_138986372.1, 284 aa), F0U83_RS10145 (WP_170221814.1, 283 aa)
  L-leucine + 2-oxoglutarate = 4-methyl-2-oxopentanoate + L-glutamate
- AspB, Alanine aminotransferase (COG0436; EC 2.6.1.2): F0U83_RS04945 (WP_138988809.1, 381 aa), F0U83_RS09965 (WP_150036808.1, 404 aa), F0U83_RS11195 (WP_138987125.1, 395 aa), F0U83_RS13945 (WP_138987849.1, 400 aa), F0U83_RS15140 (WP_138989082.1, 387 aa)
  L-alanine + 2-oxoglutarate = pyruvate + L-glutamate
- TyrB, Aromatic amino acid transferase (COG1448; EC 2.6.1.57): F0U83_RS10995 (WP_138987495.1, 398 aa)
  an aromatic L-alpha-amino acid + 2-oxoglutarate = an aromatic oxo-acid + L-glutamate
